# RNA degradation - Hyphomicrobium denitrificans ATCC 51888
KEGG pathway hdn03018
Organism: Hyphomicrobium denitrificans ATCC 51888 (Prokaryotes > Bacteria > Alphaproteobacteria > Hyphomicrobium)
Genes are placed on KEGG's reference pathway by orthology. The organism may not use every step.
Class: Genetic Information Processing > Folding, sorting and degradation

The correct processing, quality control and turnover of cellular RNA molecules are critical to many aspects in the expression of genetic information. In eukaryotes, two major pathways of mRNA decay exist and both pathways are initiated by poly(A) shortening of the mRNA. In the 5' to 3' pathway, this is followed by decapping which then permits the 5' to 3' exonucleolytic degradation of transcripts. In the 3' to 5' pathway, the exosome, a large multisubunit complex, plays a key role. The exosome exists in archaeal cells, too. In bacteria, endoribonuclease E, a key enzyme involved in RNA decay and processing, organizes a protein complex called degradosome. RNase E or R interacts with the phosphate-dependent exoribonuclease polynucleotide phosphorylase, DEAD-box helicases, and additional factors in the RNA-degrading complex.

Genes:
* Hden_3407: NUDIX hydrolase [K08311; EC 3.6.1.-]
* Hden_3408: NUDIX hydrolase [K08311; EC 3.6.1.-]
* Hden_0842: ribonuclease, Rne/Rng family [K08300; EC 3.1.26.12]
* Hden_1768: enolase [K01689; EC 4.2.1.11]
* Hden_3502: polyribonucleotide nucleotidyltransferase [K00962; EC 2.7.7.8]
* Hden_2561: DEAD/DEAH box helicase domain protein [K11927; EC 5.6.2.7]
* Hden_0630: ribonuclease R [K12573; EC 3.1.13.1]
* Hden_0352: DEAD/DEAH box helicase domain protein [K05592; EC 5.6.2.7]
* Hden_2571: ATP-dependent DNA helicase RecQ [K03654; EC 5.6.2.4]
* Hden_3277: transcription termination factor Rho [K03628]
* Hden_1927: RNA-metabolising metallo-beta-lactamase [K12574; EC 3.1.-.-]
* Hden_3384: chaperone protein DnaK [K04043]
* Hden_2546: chaperonin GroEL [K04077; EC 5.6.1.7]
* Hden_1689: RNA chaperone Hfq [K03666]
* Hden_2842: Polyphosphate kinase [K00937; EC 2.7.4.1]
* Hden_0017: protein of unknown function DUF344 [K22468; EC 2.7.4.34]
* Hden_0669: protein of unknown function DUF344 [K22468; EC 2.7.4.34]
* Hden_2023: protein of unknown function DUF344 [K22468; EC 2.7.4.34]
* Hden_3296: protein of unknown function DUF344 [K22468; EC 2.7.4.34]
* Hden_2538: Polynucleotide adenylyltransferase region [K00970; EC 2.7.7.19]
